KEGG_PEPTIDE_DEFORMYLASE
Populus trichocarpa, PlantGSEA

peptide deformylase

Genes (2):
Potri.001G171800, Potri.001G346700
